A KEGG organism pathway
Organism: Pseudomonas silesiensis (Prokaryotes > Bacteria > other Gammaproteobacteria > Pseudomonas)
Projected from a reference pathway through KEGG orthologs, so not all of it need apply to this organism.

## Reaction sequence 1 (genes listed for only part of it)
Step 1: D-Glucose 1-phosphate => ADP-glucose. Reaction R00948. No gene is listed for this step.
Step 2: ADP-glucose => Amylose. ADP-glucose + Amylose <=> ADP + Amylose (R02421, EC 2.4.1.21). Catalysed by starch synthase: PMA3_14885.
Step 3: Amylose <=> Starch (R02110, EC 2.4.1.18). Catalysed by 1,4-alpha-glucan branching enzyme: PMA3_14955.
Step 4: Starch => Maltodextrin. Starch + n H2O <=> (n+1) Maltodextrin (R11261, EC 3.2.1.68). Catalysed by isoamylase: PMA3_14910.
Step 5: Maltodextrin <=> 1-alpha-D-[(1->4)-alpha-D-Glucosyl](n-1)-alpha-D-glucopyranoside (R01824, EC 5.4.99.15). Catalysed by (1->4)-alpha-D-glucan 1-alpha-D-glucosylmutase: PMA3_14900.
Step 6: 1-alpha-D-[(1->4)-alpha-D-Glucosyl](n-1)-alpha-D-glucopyranoside => alpha,alpha-Trehalose. 1-alpha-D-[(1->4)-alpha-D-Glucosyl](n-1)-alpha-D-glucopyranoside + H2O <=> alpha,alpha-Trehalose + Maltodextrin (R11256, EC 3.2.1.141). Catalysed by maltooligosyltrehalose trehalohydrolase: PMA3_14890.

## Reaction sequence 2
Step 1: Starch => D-Glucose 1-phosphate. Starch + Orthophosphate <=> Amylose + D-Glucose 1-phosphate (R02111, EC 2.4.1.1). Catalysed by glycogen phosphorylase: PMA3_01210; 4-alpha-glucanotransferase: PMA3_14895.
Step 2: D-Glucose 1-phosphate <=> D-Glucose 6-phosphate (R08639, EC 5.4.2.2). Catalysed by phosphoglucomutase: PMA3_13645; phosphomannomutase / phosphoglucomutase: PMA3_29490.

## Further reactions
* D-Glucose 1-phosphate => UDP-glucose. UTP + D-Glucose 1-phosphate <=> Diphosphate + UDP-glucose (R00289, EC 2.7.7.9). Catalysed by UTP--glucose-1-phosphate uridylyltransferase: PMA3_08420, PMA3_15940.
* D-Glucose => D-Glucose 6-phosphate. ATP + D-Glucose <=> ADP + D-Glucose 6-phosphate (R00299, EC 2.7.1.2). Catalysed by glucokinase: PMA3_23095.
* D-Glucose 6-phosphate <=> D-Fructose 6-phosphate (R00771, EC 5.3.1.9). Catalysed by glucose-6-phosphate isomerase: PMA3_18175, PMA3_03445.
* alpha,alpha'-Trehalose 6-phosphate => D-Glucose + D-Glucose 6-phosphate. H2O + alpha,alpha'-Trehalose 6-phosphate <=> D-Glucose + D-Glucose 6-phosphate (R00837, EC 3.2.1.93). Catalysed by trehalose-6-phosphate hydrolase: PMA3_24100.
* alpha,alpha-Trehalose => alpha,alpha'-Trehalose 6-phosphate. alpha,alpha-Trehalose + Protein N(pi)-phospho-L-histidine <=> alpha,alpha'-Trehalose 6-phosphate + Protein histidine (R02780, EC 2.7.1.201). Catalysed by trehalose PTS system EIIBC or EIIBCA component: PMA3_24105.
* alpha-Maltose 1-phosphate => Amylose. alpha-Maltose 1-phosphate + Amylose(n) <=> Orthophosphate + Amylose(n+2) (R09994, EC 2.4.99.16). Catalysed by starch synthase (maltosyl-transferring): PMA3_14965.
* Cellobiose => D-Glucose. Cellobiose + H2O <=> 2 D-Glucose (R00306, EC 3.2.1.21). Catalysed by beta-glucosidase: PMA3_05535, PMA3_22840.
* Cellodextrin => Cellobiose + D-Glucose. Cellodextrin + (n-2) H2O <=> (n-2) D-Glucose + Cellobiose (R02887, EC 3.2.1.21). Catalysed by beta-glucosidase: PMA3_05535, PMA3_22840.
* Starch <=> Dextrin + Maltose (R02112, EC 3.2.1.1). Catalysed by maltose alpha-D-glucosyltransferase / alpha-amylase: PMA3_14960.
* Maltose <=> alpha,alpha-Trehalose (R01557, EC 5.4.99.16). Catalysed by maltose alpha-D-glucosyltransferase / alpha-amylase: PMA3_14960.
* Maltose => D-Glucose + Amylose. Amylose + n D-Glucose <=> n Maltose (R05196, EC 2.4.1.25). Catalysed by 4-alpha-glucanotransferase: PMA3_14895.
* Maltodextrin => Maltose. Maltodextrin + H2O <=> Maltose (R11262, EC 3.2.1.1). Catalysed by maltose alpha-D-glucosyltransferase / alpha-amylase: PMA3_14960.
* Sucrose => D-Glucose + D-Fructose. Sucrose + H2O <=> D-Fructose + D-Glucose (R00801, EC 3.2.1.26). Catalysed by beta-fructofuranosidase: PMA3_22720.
* D-Fructose => D-Fructose 6-phosphate. ATP + D-Fructose <=> ADP + D-Fructose 6-phosphate (R00760, EC 2.7.1.4). Catalysed by fructokinase: PMA3_18205, PMA3_10445.
* Sucrose 6-phosphate => D-Fructose + D-Glucose 6-phosphate. Sucrose 6-phosphate + H2O <=> D-Fructose + D-Glucose 6-phosphate (R03921, EC 3.2.1.26). Catalysed by beta-fructofuranosidase: PMA3_22720.
* UDP-glucose => Cellulose. UDP-glucose + Cellulose <=> UDP + Cellulose (R02889, EC 2.4.1.12). Catalysed by cellulose synthase (UDP-forming): bcsA (PMA3_00355).
* beta-D-Glucoside => D-Glucose. beta-D-Glucoside + H2O <=> D-Glucose + ROH (R03527, EC 3.2.1.21). Catalysed by beta-glucosidase: PMA3_05535, PMA3_22840.

## Compounds on the reference map, across all species
UDP-glucose; D-Glucose; D-Fructose 6-phosphate; Sucrose; D-Glucose 6-phosphate; D-Fructose; D-Glucose 1-phosphate; Cellobiose; Maltose; Isomaltose; Starch; Dextran; GDP-glucose; ADP-glucose; CDP-glucose; beta-D-Glucose 1-phosphate; alpha,alpha'-Trehalose 6-phosphate; Amylose; Dextrin; Cellulose; beta-D-Glucoside; 1,3-beta-D-Glucan; Cyclomaltodextrin; alpha,alpha-Trehalose; alpha-D-Glucose 1,6-bisphosphate; Levanbiose; Cellodextrin; Maltodextrin; Sucrose 6'-phosphate; Maltose 6'-phosphate; (2,1-beta-D-Fructosyl)n; 6-Phospho-beta-D-glucosyl-(1,4)-D-glucose; 3-Ketosucrose; Levan; 1-alpha-D-[(1->4)-alpha-D-Glucosyl](n-1)-alpha-D-glucopyranoside; Sucrose 6-phosphate; alpha-Maltose 1-phosphate

The pathway described above: Starch and sucrose metabolism - Pseudomonas silesiensis
KEGG pathway psil00500
Class: Metabolism > Carbohydrate metabolism

## Related pathways
* Glycolysis / Gluconeogenesis; Amino sugar and nucleotide sugar metabolism
